CRISPR-Cas system in Chordicoccus furentiruminis MP1D12

Genome GCF_019355395.1 (Clostridia); 13 of 46 orthologous groups present.

- Cas3, CRISPR-Cas type I system-associated endonuclease/helicase Cas3 (COG1203): G4C92_RS08545 (WP_274939446.1, 908 aa)
- Csm5, CRISPR-Cas system type III CSM-effector complex subunit Csm5, RAMP superfamily Cas7 group (COG1332): G4C92_RS06240 (WP_274941717.1, 369 aa)
- Csm3, CRISPR-Cas system type III CSM-effector complex subunit Csm3, RAMP superfamily Cas7 group (COG1337): G4C92_RS06250 (WP_274941719.1, 222 aa)
- Cas2, CRISPR/Cas system-associated endoribonuclease Cas2 (COG1343): G4C92_RS06270 (WP_274941723.1, 104 aa)
- Cas10, CRISPR/Cas system-associated protein Cas10, large subunit of type III CRISPR-Cas systems, contains HD superfamily nuclease domain (COG1353): G4C92_RS06260 (WP_274941721.1, 774 aa)
- Csm2, CRISPR-Cas system type III CSM-effector complex small subunit Csm2 (COG1421): G4C92_RS06255 (WP_274941720.1, 158 aa)
- Cas1, CRISPR-Cas system-associated integrase Cas1 (COG1518): G4C92_RS06275 (WP_274941724.1, 333 aa), G4C92_RS08575 (WP_274939452.1, 318 aa)
- Csm4, CRISPR-Cas system type III CSM-effector complex subunit Csm4, RAMP superfamily Cas5 group (COG1567): G4C92_RS06245 (WP_274941718.1, 327 aa)
- Cas5, CRISPR/Cas system-associated protein Cas5, RAMP superfamily (COG1688): G4C92_RS08565 (WP_274939450.1, 237 aa)
- Cas6a, CRISPR/Cas system endoribonuclease Cas6, RAMP superfamily (COG5551): G4C92_RS06235 (WP_274941716.1, 251 aa)
- Cas6e, CRISPR-Cas system endoribonuclease Cas6e, RAMP superfamily (COG5934): G4C92_RS08560 (WP_274939449.1, 356 aa)
- Cas8e, CRISPR-Cas system type I-E effector complex large subunit Cas8e (COG5942): G4C92_RS08550 (WP_274939447.1, 540 aa)
- Cse2gr11, CRISPR-Cas system type I-E effector complex small subunit Cse2 (COG5949): G4C92_RS08555 (WP_274939448.1, 198 aa)
Not found in this genome: Cmr4 (COG1336), Cmr1 (COG1367), Cas4 (COG1468), Csx1 (COG1517), Cas6 (COG1583), Cmr6 (COG1604), Cmr3 (COG1769), Cas7 (COG1857), Cas3 (COG2254), Cmr5 (COG3337), Csa3 (COG3415), Cas9 (COG3513), Cas7 (COG3649), Csm6 (COG4006), Cas4 (COG4343), Cas10d (COG5930), Cas12a (COG5931), Cas3f (COG5932), Cas5f (COG5933), Cas6f (COG5935), Cas7f (COG5936), Cas8a4 (COG5937), Cas8b1 (COG5938), Cas8b2 (COG5939), Cas8b3 (COG5940), Cas8c (COG5941), Cas8f (COG5943), Cas8g1 (COG5944), Csb1gr7 (COG5945), Csb5gr5 (COG5946), Csc1gr5 (COG5947), Csc2gr7 (COG5948), Csx10gr5 (COG5950)
